KBase model GCF_000093065.1: Glutathione metabolism
Organism: Candidatus Riesia pediculicola USDA
3 reactions and 4 genes.
The model file names no subsystems; reactions are grouped by the subsystem or pathway that their identifiers have in BiGG, VMH, KEGG or MetaCyc, so a group may be only a fragment of its pathway.

1. L-cysteinylglycine dipeptidase (rxn00650_c0), EC 3.4.11.1, 3.4.11.2, 3.4.11.23
   H2O + Cys-Gly ⇌ Glycine + L-Cysteine  (cytosol)
   Genes: RIEPE_RS01545 or RIEPE_RS01120

2. gamma-L-Glutamyl-L-cysteine:glycine ligase (ADP-forming) (rxn00351_c0), EC 6.3.2.3
   ATP + Glycine + gamma-Glutamylcysteine → ADP + Phosphate + GSH + H+  (cytosol)
   Genes: RIEPE_RS00260

3. L-Glutamate:L-cysteine gamma-ligase (ADP-forming) (rxn00646_c0), EC 6.3.2.2
   ATP + L-Glutamate + L-Cysteine → ADP + Phosphate + H+ + gamma-Glutamylcysteine  (cytosol)
   Genes: RIEPE_RS00230